# Hsdl1
Organism: Mus musculus (translated from human by orthology)
Identifier: Q8BTX9
Protein name: Inactive hydroxysteroid dehydrogenase-like protein 1

Regulation collected from pathway and interaction resources:
1. Binding partners, no direction known: Pitpna [HINT, SPIKE; PMID 17353931, 33961781, 17145710]